# Chloroalkane and chloroalkene degradation - Thermosipho africanus
KEGG pathway taf00625
Organism: Thermosipho africanus (Prokaryotes > Bacteria > Thermotogota > Thermosipho)
Genes are placed on KEGG's reference pathway by orthology. The organism may not use every step.
Class: Metabolism > Xenobiotics biodegradation and metabolism

Reactions:
- Chloroacetaldehyde => Chloroacetic acid. Chloroacetaldehyde + NAD+ + H2O <=> Chloroacetic acid + NADH + H+ (R05286, EC 1.2.1.3). Catalysed by aldehyde dehydrogenase (NAD+): THA_125.
- trans-3-Chloroallyl aldehyde => trans-3-Chloroacrylic acid. trans-3-Chloroallyl aldehyde + H2O <=> trans-3-Chloroacrylic acid + 2 H+ (R05237, EC 1.2.1.3). Catalysed by aldehyde dehydrogenase (NAD+): THA_125.
- cis-3-Chloroallyl aldehyde => cis-3-Chloroacrylic acid. cis-3-Chloroallyl aldehyde + H2O <=> cis-3-Chloroacrylic acid + 2 H+ (R05238, EC 1.2.1.3). Catalysed by aldehyde dehydrogenase (NAD+): THA_125.
